N-acetylneuraminate degradation in Pseudoflavonifractor capillosus ATCC 29799

Class: Amino-sugar metabolism. Proteins placed by automatic annotation (unreviewed entries).

Sub-pathway: D-fructose 6-phosphate from N-acetylneuraminate
Step 5 of 5: glucosamine-6-phosphate deaminase (EC 3.5.99.6). Genes: nagB (BACCAP_01457, A6NTC8)
  alpha-D-glucosamine 6-phosphate + H2O = beta-D-fructose 6-phosphate + NH4(+) [RHEA:12172]
